Inositol phosphate metabolism in unclassified Mailhella (metagenomic species pangenome msp_1087)
Subsystem of Gut microbiome atlas model msp_1087, a genome-scale metabolic model of unclassified Mailhella (metagenomic species pangenome msp_1087). It holds 3 reactions.
The model file names no subsystems; reactions are grouped by the subsystem or pathway that their identifiers have in BiGG, VMH, KEGG or MetaCyc, so a group may be only a fragment of its pathway.

- H2O + Inositol 1-phosphate → Phosphate + H+ + L-Inositol in the cytosol. myo-Inositol 1-phosphate phosphahydrolase (EC 3.1.3.25), no gene assigned.
- H2O + Inositol 4-phosphate → Phosphate + H+ + L-Inositol in the cytosol. myo-Inositol 4-phosphate phosphahydrolase (EC 3.1.3.25), no gene assigned.
- H2O + Phytate → Phosphate + H+ + Inositol 1,2,3,5,6-pentakisphosphate in the cytosol. myo-Inositol-hexakisphosphate 6-phosphohydrolase (EC 3.1.3.26, 3.1.3.62), no gene assigned.